Threonine biosynthesis in Massilistercora timonensis Marseille-P3756

Genome GCF_900312975.1 (Clostridia); 1 of 3 orthologous groups present.

- ThrC, Threonine synthase (COG0498; EC 4.2.3.1): C9996_RS12370 (WP_106790226.1, 496 aa)
Not found in this genome: ThrB (COG0083), SrkA (COG2334)
